Algimonas porphyrae LMG 26424
=============================

Carbohydrate-active enzymes of this genome, by CAZy family (locus or protein name [GenBank protein]).
Taxonomy ID: 1128113
Lineage: cellular organisms; Bacteria; Pseudomonadati; Pseudomonadota; Alphaproteobacteria; Maricaulales; Robiginitomaculaceae; Algimonas
Glycoside Hydrolases (GH) in 17 proteins; GlycosylTransferases (GT) in 27 proteins; Carbohydrate Esterases (CE) in 2 proteins; Carbohydrate-Binding Modules (CBM) in 3 proteins

GH3 (2): AB6B39_05135 [XER24461.1]; AB6B39_10520 (NagZ) [XER22557.1]
GH5 (1): AB6B39_03325 [XER24115.1]
GH13 (3): AB6B39_12725 [XER22965.1]; AB6B39_12760 [XER22972.1]; AB6B39_12720 [XER24993.1]
GH15 (1): AB6B39_12500 [XER22927.1]
GH16 (1): AB6B39_05155 [XER24465.1]
GH23 (1): AB6B39_11645 [XER22764.1]
GH24 (2): AB6B39_06375 [XER24693.1]; AB6B39_01510 [XER23759.1]
GH36 (1): AB6B39_05110 [XER24456.1]
GH42 (1): AB6B39_05120 (fragment) [XER24458.1]
GH97 (1): AB6B39_12745 [XER22969.1]
GH102 (1): AB6B39_02160 [XER23889.1]
GH103 (1): AB6B39_04245 [XER24294.1]
GH188 (1): AB6B39_05260 [XER24485.1]
GT1 (1): AB6B39_15215 [XER23440.1]
GT2 (8): AB6B39_00840 [XER23632.1]; AB6B39_12815 [XER22982.1]; AB6B39_13080 [XER23034.1]; AB6B39_06095 [XER24641.1]; AB6B39_05905 [XER24604.1]; AB6B39_06075 [XER24637.1]; AB6B39_12825 [XER22984.1]; AB6B39_06395 [XER24697.1]
GT4 (2): AB6B39_01140 [XER23690.1]; AB6B39_04510 [XER24340.1]
GT4+GT4 (1): AB6B39_03235 [XER24099.1]
GT19 (1): AB6B39_10180 (LpxB) [XER22493.1]
GT20 (1): AB6B39_12510 [XER22929.1]
GT26 (1): AB6B39_13695 [XER23150.1]
GT28 (1): AB6B39_11340 (MurG) [XER22708.1]
GT30 (1): AB6B39_06260 [XER24673.1]
GT51 (5): AB6B39_10375 [XER22528.1]; AB6B39_05950 [XER24613.1]; AB6B39_10620 (PbpC) [XER22575.1]; AB6B39_02555 (MtgA) [XER23968.1]; AB6B39_08635 [XER22203.1]
GT119 (2): AB6B39_08310 (RodA) [XER22138.1]; AB6B39_11345 [XER22709.1]
GTnc (3): AB6B39_10020 (fragment) [XER22462.1]; AB6B39_03225 [XER24097.1]; AB6B39_00325 [XER25010.1]
CE4 (1): AB6B39_11590 [XER22754.1]
CE11 (1): AB6B39_10575 (LpxC) [XER22568.1]
CBM50 (2): AB6B39_10960 (LysM) [XER22638.1]; AB6B39_13745 [XER23160.1]
CBM50+CBM50 (1): AB6B39_10490 [XER22551.1]